Glycerophospholipid metabolism in Frankia alni ACN14a

Class: Membrane lipid metabolism. Proteins placed by automatic annotation (unreviewed entries).

Member: glycerol-3-phosphate dehydrogenase [NAD(P)(+)] (EC 1.1.1.94); glycerol-3-phosphate dehydrogenase (NAD(+)) (EC 1.1.1.8). Genes: gpsA (FRAAL5821, Q0RDL5)
  sn-glycerol 3-phosphate + NAD(+) = dihydroxyacetone phosphate + NADH + H(+) [RHEA:11092]
  sn-glycerol 3-phosphate + NADP(+) = dihydroxyacetone phosphate + NADPH + H(+) [RHEA:11096]
